# Carbapenem biosynthesis - Corynebacterium casei
KEGG pathway ccg00332
Organism: Corynebacterium casei (Prokaryotes > Bacteria > Actinomycetota > Corynebacterium)
Derived from the reference map by orthology, which does not show that the pathway is active here.
Class: Metabolism > Biosynthesis of other secondary metabolites

Carbapenems are broad-spectrum beta-lactam antibiotics, which are often considered as the antibiotics of last resort. A naturally occurring carbapenem, thienamycin, was first discovered in Streptomyces cattleya. This diagram shows how a simple carbapenem, carbapenem-3-carboxylate, is synthesized from malonyl-CoA and pyrroline-5-carboxylate. For structurally complex carbapenems, such as thienamycin, olivanic acid, epi-thienamycin and carbapenems of the OA-6129 group, uncertainty remains about the mechanism and timing for the inversion of the C-5 carbapenam bridgehead, the desaturation of the C-2/C-3 bond and the attachment of the C-2 and C-6 side chains.

Reactions:
L-Glutamate => L-Glutamyl 5-phosphate. ATP + L-Glutamate <=> ADP + L-Glutamyl 5-phosphate (R00239, EC 2.7.2.11). Catalysed by glutamate 5-kinase: CCASEI_10955.
L-Glutamyl 5-phosphate => L-Glutamate 5-semialdehyde. L-Glutamate 5-semialdehyde + Orthophosphate + NADP+ <=> L-Glutamyl 5-phosphate + NADPH + H+ (R03313, EC 1.2.1.41). Catalysed by glutamate-5-semialdehyde dehydrogenase: proA (CCASEI_10915).

Compounds on the reference map, across all species:
CoA; L-Glutamate; Malonyl-CoA; L-Cysteine; L-Proline; Pantetheine; Pantetheine 4'-phosphate; L-Glutamate 5-semialdehyde; L-Glutamyl 5-phosphate; (S)-1-Pyrroline-5-carboxylate; Thienamycin; (5R)-Carbapen-2-em-3-carboxylate; Epithienamycin E; (2S,5S)-trans-Carboxymethylproline; (3S,5S)-Carbapenam-3-carboxylic acid; 8-Dehydroxythienamycin; Northienamycin; OA-6129 B1; OA-6129 B2; N-Acetylthienamycin; Epithienamycin F; OA-6129 A; OA-6129 C; MM 4550; Deacetylepithienamycin F; C20817; C20818; C20819; 2,3-Dihydrothienamycin; C20821; C20822; C20823

Related pathways:
Arginine and proline metabolism
